Protoporphyrin-IX biosynthesis in Nyctiprogne leucopyga

Class: Porphyrin-containing compound metabolism. Proteins placed by automatic annotation (unreviewed entries).

Sub-pathway: 5-aminolevulinate from glycine
Step 1 of 1: 5-aminolevulinate synthase (EC 2.3.1.37). Genes: Alas1 (NYCLEU_R00043, A0A7L4BTL1)
  succinyl-CoA + glycine + H(+) = 5-aminolevulinate + CO2 + CoA [RHEA:12921]

Sub-pathway: coproporphyrinogen-III from 5-aminolevulinate
Step 1 of 4: porphobilinogen synthase (EC 4.2.1.24). Genes: Alad (NYCLEU_R02411, A0A7L4CLK2)
  2 5-aminolevulinate = porphobilinogen + 2 H2O + H(+) [RHEA:24064]
Step 2 of 4: hydroxymethylbilane synthase (EC 2.5.1.61). Genes: Hmbs (NYCLEU_R13601, A0A7L4CKD5)
  4 porphobilinogen + H2O = hydroxymethylbilane + 4 NH4(+) [RHEA:13185]
Step 3 of 4: uroporphyrinogen-III synthase (EC 4.2.1.75). Genes: Uros (NYCLEU_R01216, A0A7L4CNC3)
  hydroxymethylbilane = uroporphyrinogen III + H2O [RHEA:18965]
Step 4 of 4: uroporphyrinogen decarboxylase (EC 4.1.1.37). Genes: Urod (NYCLEU_R03562, A0A7L4BZH2)
  uroporphyrinogen III + 4 H(+) = coproporphyrinogen III + 4 CO2 [RHEA:19865]
  uroporphyrinogen I + 4 H(+) = coproporphyrinogen I + 4 CO2 [RHEA:31239]

Sub-pathway: protoporphyrinogen-IX from coproporphyrinogen-III (O2 route)
Step 1 of 1: coproporphyrinogen oxidase (EC 1.3.3.3). Genes: Cpox (NYCLEU_R05154, A0A7L4C8Y7)
  coproporphyrinogen III + O2 + 2 H(+) = protoporphyrinogen IX + 2 CO2 + 2 H2O [RHEA:18257]
